Protoporphyrin-IX biosynthesis in Flavobacterium croceum DSM 17960

Class: Porphyrin-containing compound metabolism. Proteins placed by automatic annotation (unreviewed entries).

Sub-pathway: 5-aminolevulinate from L-glutamyl-tRNA(Glu)
Step 1 of 2: glutamyl-tRNA reductase (EC 1.2.1.70). Genes: hemA (Q361_101142, A0A2S4NBG6)
  (S)-4-amino-5-oxopentanoate + tRNA(Glu) + NADP(+) = L-glutamyl-tRNA(Glu) + NADPH + H(+) [RHEA:12344]
Step 2 of 2: glutamate-1-semialdehyde 2,1-aminomutase (EC 5.4.3.8). Genes: hemL (Q361_12029, A0A2S4N525)
  (S)-4-amino-5-oxopentanoate = 5-aminolevulinate [RHEA:14265]

Sub-pathway: coproporphyrinogen-III from 5-aminolevulinate
Step 1 of 4: porphobilinogen synthase (EC 4.2.1.24). Genes: Q361_101135 (A0A2S4NBH3)
  2 5-aminolevulinate = porphobilinogen + 2 H2O + H(+) [RHEA:24064]
Step 4 of 4: uroporphyrinogen decarboxylase (EC 4.1.1.37). Genes: hemE (Q361_101139, A0A2S4NBG4)
  uroporphyrinogen III + 4 H(+) = coproporphyrinogen III + 4 CO2 [RHEA:19865]

Sub-pathway: protoporphyrinogen-IX from coproporphyrinogen-III (AdoMet route)
Step 1 of 1: coproporphyrinogen dehydrogenase (EC 1.3.98.3). Genes: Q361_11434 (A0A2S4N5V0)
  coproporphyrinogen III + 2 S-adenosyl-L-methionine = protoporphyrinogen IX + 2 5'-deoxyadenosine + 2 L-methionine + 2 CO2 [RHEA:15425]

Sub-pathway: protoporphyrin-IX from protoporphyrinogen-IX
Step 1 of 1. Genes: Q361_101147 (A0A2S4NBH7)
  protoporphyrinogen IX + 3 A = protoporphyrin IX + 3 AH2 [RHEA:62000]
